A KEGG organism pathway
Organism: Corynebacterium phocae (Prokaryotes > Bacteria > Actinomycetota > Corynebacterium)
Projected from a reference pathway through KEGG orthologs, so not all of it need apply to this organism.

## Interactions and regulation (reference wiring, genes placed by orthology)
- CPHO_07420 [iscS] activates CPHO_11015 [TST]/CPHO_09790 [TST].
- CPHO_00750 [moaD] binds CPHO_00730 [moeZR]/CPHO_04705 [moeZR].
- CPHO_00750 [moaD] activates CPHO_00735 [MOCS2B].
- CPHO_07420 [iscS] activates CPHO_00730 [moeZR]/CPHO_04705 [moeZR].

## Genes
- CPHO_07420: cysteine desulfurase [K04487; EC 2.8.1.7]
- CPHO_11015: sulfultransferase [K01011; EC 2.8.1.1, 2.8.1.2]
- CPHO_09790: thiosulfate sulfurtransferase [K01011; EC 2.8.1.1, 2.8.1.2]
- CPHO_07400: thiouridylase [K00566; EC 2.8.1.13]
- CPHO_00735: molybdopterin converting factor [K03635; EC 2.8.1.12]
- CPHO_07565: molybdenum cofactor biosynthesis protein MoeA [K03639; EC 4.1.99.22]
- CPHO_00750: molybdopterin biosynthesis protein MoaD2 [K03636]
- CPHO_00730: molybdopterin biosynthesis protein MoeB [K21147; EC 2.7.7.80, 2.7.7.-, 2.8.1.11, 2.8.1.-]
- CPHO_04705: hypothetical protein [K21147; EC 2.7.7.80, 2.7.7.-, 2.8.1.11, 2.8.1.-]
- CPHO_07575: molybdenum cofactor biosynthesis protein MoaC [K03637; EC 4.6.1.17]
- CPHO_04715: hypothetical protein [K03154]

This pathway is Sulfur relay system - Corynebacterium phocae.
KEGG pathway cpho04122
Class: Genetic Information Processing > Folding, sorting and degradation

Ubiquitin and ubiquitin-like proteins (Ubls) are signalling messengers that control many cellular functions, such as cell proliferation, apoptosis, and DNA repair. It is suggested that Ub-protein modification evolved from prokaryotic sulfurtransfer systems. Molybdenum cofactor (Moco) and thiamin are sulfur-containing cofactors whose biosynthesis includes a key sulfur transfer step that uses unique sulfur carrier proteins, MoaD and ThiS. Ubiquitin, MoaD, and ThiS are all structurally related proteins whose C-termini are activated through adenylation by homologous E1-like enzymes. s2T biosynthesis may share similar chemistry with Moco and thiamin synthesis. In Saccharomyces cerevisiae, Urm1 and Uba4 function as part of a ubl protein conjugation system, though they have sequence homology to bacterial sulfur-transfer enzymes and the ability to function in sulfur transfer.
